Glycine biosynthesis in Allopusillimonas soli

Class: Amino-acid biosynthesis. Proteins placed by automatic annotation (unreviewed entries).

Sub-pathway: glycine from L-serine
Step 1 of 1: glycine hydroxymethyltransferase (EC 2.1.2.1). Genes: glyA (H0A68_04550, A0A853F963)
  (6R)-5,10-methylene-5,6,7,8-tetrahydrofolate + glycine + H2O = (6S)-5,6,7,8-tetrahydrofolate + L-serine [RHEA:15481]
